# Retinol metabolism - Cuculus canorus (common cuckoo)
KEGG pathway cuca00830
Organism: Cuculus canorus (common cuckoo) (Eukaryotes > Animals > Birds > other Neoaves)
The steps and any description are KEGG's general ones. This genome's genes are matched to them by orthology.
Only part of this genome's gene assignments is listed here.
Class: Metabolism > Metabolism of cofactors and vitamins

[Reactions]
* beta-Carotene => Retinal. beta-Carotene + Oxygen <=> 2 Retinal (R00032, EC 1.13.11.63). Catalysed by beta-carotene 15,15'-dioxygenase: BCO1 (104059378).
* Retinal => Retinoate. Retinal + NAD+ + H2O <=> Retinoate + NADH + H+ (R02123, EC 1.2.1.36). Catalysed by retinal dehydrogenase: ALDH1A1 (104060431), ALDH1A2 (104061727), ALDH1A3 (104062940).
* Retinoate => all-trans-Retinoyl-beta-glucuronide. Retinoate + UDP-glucuronate <=> all-trans-Retinoyl-beta-glucuronide + UDP (R02902, EC 2.4.1.17). Catalysed by glucuronosyltransferase: 104059592, 104059593, 104059595, 104059596, 104059597, 104059598, 104059600, 104064696.
* Retinoate => all-trans-18-Hydroxyretinoic acid. Retinoate + [Reduced NADPH---hemoprotein reductase] + Oxygen <=> all-trans-18-Hydroxyretinoic acid + [Oxidized NADPH---hemoprotein reductase] + H2O (R08390, EC 1.14.14.1, 1.14.14.-). Catalysed by cytochrome P450 family 2 subfamily C: 104060040, 104060777, 104067911; cytochrome P450 family 3 subfamily A: 104062520, 104062521; cytochrome P450 family 26 subfamily A: 104067858; cytochrome P450 family 26 subfamily B: 104061894; cytochrome P450 family 26 subfamily C: 104067946.
* Retinoate => all-trans-5,6-Epoxyretinoic acid. Retinoate + NADPH + H+ + Oxygen <=> all-trans-5,6-Epoxyretinoic acid + NADP+ + H2O (R08391, EC 1.14.14.1). Catalysed by cytochrome P450 family 3 subfamily A: 104062520, 104062521.
* Retinoate => all-trans-4-Hydroxyretinoic acid. Retinoate + [Reduced NADPH---hemoprotein reductase] + Oxygen <=> all-trans-4-Hydroxyretinoic acid + [Oxidized NADPH---hemoprotein reductase] + H2O (R08392, EC 1.14.14.1, 1.14.14.-). Catalysed by cytochrome P450 family 2 subfamily C: 104060040, 104060777, 104067911; cytochrome P450 family 3 subfamily A: 104062520, 104062521; cytochrome P450 family 26 subfamily A: 104067858; cytochrome P450 family 26 subfamily B: 104061894; cytochrome P450 family 26 subfamily C: 104067946.
* Retinal => Retinoate. Retinal + Oxygen + H2O <=> Retinoate + Hydrogen peroxide (R02125, EC 1.2.3.1). Catalysed by aldehyde oxidase: AOX1 (104059533).
* 11-cis-Retinal <=> 11-cis-Retinol. 11-cis-Retinol + NAD+ <=> 11-cis-Retinal + NADH + H+ (R03048, EC 1.1.1.315, 1.1.1.-). Catalysed by 11-cis-retinol dehydrogenase / 3alpha-hydroxysteroid dehydrogenase: RDH5 (128849462); retinol dehydrogenase 10: RDH10 (104068113).
* 11-cis-Retinol => 11-cis-Retinyl palmitate. Palmitoylphosphatidylcholine + 11-cis-Retinol <=> 11-cis-Retinyl palmitate + 2-Acyl-sn-glycero-3-phosphocholine (R08389, EC 2.3.1.135). Catalysed by phosphatidylcholine-retinol O-acyltransferase: LRAT (104055264).
* 11-cis-Retinal <=> 11-cis-Retinol. 11-cis-Retinol + NADP+ <=> 11-cis-Retinal + NADPH + H+ (R08380, EC 1.1.1.-). Catalysed by retinol dehydrogenase 10: RDH10.
* 9-cis-Retinol <=> 9-cis-Retinal. 9-cis-Retinol + NAD+ <=> 9-cis-Retinal + NADH + H+ (R08382, EC 1.1.1.315). Catalysed by 11-cis-retinol dehydrogenase / 3alpha-hydroxysteroid dehydrogenase: RDH5.
* 9-cis-Retinal => 9-cis-Retinoic acid. 9-cis-Retinal + Oxygen + H2O <=> 9-cis-Retinoic acid + Hydrogen peroxide (R08384, EC 1.2.3.1). Catalysed by aldehyde oxidase: AOX1.
* 9-cis-Retinal => 9-cis-Retinoic acid. 9-cis-Retinal + NAD+ + H2O <=> 9-cis-Retinoic acid + NADH + H+ (R08385, EC 1.2.1.36). Catalysed by retinal dehydrogenase: ALDH1A1, ALDH1A2, ALDH1A3.
* 9-cis-Retinol <=> 9-cis-Retinal. 9-cis-Retinol + NADP+ <=> 9-cis-Retinal + NADPH + H+ (R08383, EC 1.1.1.-). Catalysed by retinol dehydrogenase 12: 104062675.
* Retinol <=> Retinal. Retinol + NAD+ <=> Retinal + NADH + H+ (R02124, EC 1.1.1.1, 1.1.1.105). Catalysed by S-(hydroxymethyl)glutathione dehydrogenase / alcohol dehydrogenase: 104055303; retinol dehydrogenase / 3alpha-hydroxysteroid dehydrogenase: 104054618; alcohol dehydrogenase 1/7: 104055304, 128851987, 128852019, 128852022; all-trans-retinol dehydrogenase (NAD+): 104067677; dehydrogenase/reductase SDR family member 7C: DHRS7C (104064730).
* Retinyl ester => Retinol. Retinyl palmitate + H2O <=> Retinol + Hexadecanoic acid (R02368, EC 3.1.1.-). Catalysed by patatin-like phospholipase domain-containing protein 4: PNPLA4 (104063733).
* Retinol => all-trans-13,14-Dihydroretinol. all-trans-13,14-Dihydroretinol + Acceptor <=> Retinol + Reduced acceptor (R07163, EC 1.3.99.23). Catalysed by all-trans-retinol 13,14-reductase: RETSAT (104066997), 104068291.
* Retinol <=> Retinal. Retinol + NADP+ <=> Retinal + NADPH + H+ (R08379, EC 1.1.1.300, 1.1.1.-). Catalysed by short-chain dehydrogenase/reductase 3: DHRS3 (104060564); retinol dehydrogenase 8: 104067932; retinol dehydrogenase 10: RDH10; retinol dehydrogenase 12: 104062675.
* Retinol => Retinyl ester. Phosphatidylcholine + Retinol <=> 2-Acyl-sn-glycero-3-phosphocholine + Retinyl ester (R08387, EC 2.3.1.135). Catalysed by phosphatidylcholine-retinol O-acyltransferase: LRAT.
* Retinyl ester => 11-cis-Retinol. Retinyl ester + H2O <=> 11-cis-Retinol + Fatty acid (R08388, EC 3.1.1.64). Catalysed by retinoid isomerohydrolase / lutein isomerase: RPE65 (104066573).
* Retinol => all-trans-3,4-Didehydroretinol. Retinol + 2 Reduced adrenal ferredoxin + 2 H+ + Oxygen <=> all-trans-3,4-Didehydroretinol + 2 Oxidized adrenal ferredoxin + 2 H2O (R11952, EC 1.14.19.53). Catalysed by all-trans-retinol 3,4-desaturase: 104056203.
